Biotin biosynthesis in Gammaproteobacteria bacterium LSUCC0057

Class: Cofactor biosynthesis. Proteins placed by automatic annotation (unreviewed entries).

Sub-pathway: 7,8-diaminononanoate from 8-amino-7-oxononanoate (SAM route)
Step 1 of 1: adenosylmethionine--8-amino-7-oxononanoate transaminase (EC 2.6.1.62). Genes: bioA (E3W66_04805, A0A4Y8UKJ2)
  (8S)-8-amino-7-oxononanoate + S-adenosyl-L-methionine = S-adenosyl-4-methylsulfanyl-2-oxobutanoate + (7R,8S)-7,8-diammoniononanoate [RHEA:16861]

Sub-pathway: biotin from 7,8-diaminononanoate
Step 1 of 2: dethiobiotin synthase (EC 6.3.3.3). Genes: bioD (E3W66_01620, A0A4Y8UJZ8)
  (7R,8S)-7,8-diammoniononanoate + CO2 + ATP = (4R,5S)-dethiobiotin + ADP + phosphate + 3 H(+) [RHEA:15805]
Step 2 of 2: biotin synthase (EC 2.8.1.6). Genes: bioB (E3W66_01605, A0A4Y8UM17)
  (4R,5S)-dethiobiotin + (sulfur carrier)-SH + 2 reduced [2Fe-2S]-[ferredoxin] + 2 S-adenosyl-L-methionine = (sulfur carrier)-H + biotin + 2 5'-deoxyadenosine + 2 L-methionine + 2 oxidized [2Fe-2S]-[ferredoxin] [RHEA:22060]

Not placed at a step:
Member: malonyl-[acyl-carrier protein] O-methyltransferase (EC 2.1.1.197). Genes: bioC (E3W66_01615, A0A4Y8UKC1)
  malonyl-[ACP] + S-adenosyl-L-methionine = malonyl-[ACP] methyl ester + S-adenosyl-L-homocysteine [RHEA:17105]
Member: 8-amino-7-oxononanoate synthase (EC 2.3.1.47). Genes: bioF (E3W66_01610, A0A4Y8UIZ9)
  6-carboxyhexanoyl-[ACP] + L-alanine + H(+) = (8S)-8-amino-7-oxononanoate + holo-[ACP] + CO2 [RHEA:42288]
